One subsystem of EMBL GEMs Bibersteinia trehalosi USDA ARS USMARC 192, a genome-scale metabolic model of Bibersteinia trehalosi USDA ARS USMARC 192: 10 reactions and 11 genes.
The model file names no subsystems; reactions are grouped by the subsystem or pathway that their identifiers have in BiGG, VMH, KEGG or MetaCyc, so a group may be only a fragment of its pathway.

- L-Alanine <-> D-Alanine in the cytosol. Alanine racemase (EC 5.1.1.1), encoded by WP_015432296.1.
- 2-Oxoglutarate + L-Alanine <-> L-Glutamate + Pyruvate in the cytosol. L-alanine transaminase (EC 2.6.1.2), encoded by WP_015432045.1.
- 2-Oxoglutarate + L-Aspartate <-> L-Glutamate + Oxaloacetate in the cytosol. Aspartate transaminase (EC 2.6.1.1), encoded by WP_015432199.1 or WP_015432662.1.
- 4-Phospho-L-aspartate + H+ + NADPH -> L-Aspartate 4-semialdehyde + NADP+ + Phosphate in the cytosol. Aspartate semialdehyde dehydrogenase  irreversible (EC 1.2.1.11), encoded by WP_015433358.1.
- L-Asparagine + H2O -> L-Aspartate + Ammonium in the periplasm. L-asparaginase (EC 3.5.1.38), encoded by WP_015433421.1.
- L-Asparagine + H2O -> L-Aspartate + Ammonium in the cytosol. L-asparaginase (EC 3.5.1.38), encoded by WP_015432554.1 or WP_015433421.1.
- L-Aspartate + ATP + L-Glutamine + H2O -> AMP + L-Asparagine + L-Glutamate + H+ + Diphosphate in the cytosol. Asparagine synthase (glutamine-hydrolysing) (EC 6.3.5.4), encoded by WP_015432528.1.
- L-Aspartate + ATP + Ammonium -> AMP + L-Asparagine + H+ + Diphosphate in the cytosol. Asparagine synthetase (EC 6.3.1.1), encoded by WP_015431760.1.
- L-Aspartate + H2O + O2 -> Hydrogen peroxide + Ammonium + Oxaloacetate in the cytosol. L-aspartate oxidase (EC 1.4.3.2), encoded by WP_015432361.1.
- L-Aspartate -> Fumarate + Ammonium in the cytosol. L-aspartase (EC 4.3.1.1), encoded by WP_015432890.1.

Subsystem: Alanine and Aspartate Metabolism